EMBL GEMs Pseudothermotoga thermarum DSM 5069: NAD Metabolism
Organism: Pseudothermotoga thermarum DSM 5069
6 reactions and 4 genes.
The model file names no subsystems; reactions are grouped by the subsystem or pathway that their identifiers have in BiGG, VMH, KEGG or MetaCyc, so a group may be only a fragment of its pathway.

1. Nicotinate-mononucleotide adenylyltransferase, EC 6.3.5.1
   ATP + Deamino-NAD+ + L-Glutamine + H2O -> AMP + L-Glutamate + H+ + Nicotinamide adenine dinucleotide + Diphosphate  (cytosol)
   Genes: WP_013931976.1

2. Nicotinamide ribonucleotide phosphohydrolase, EC 3.1.3.5
   H2O + NMN -> Phosphate + N Ribosylnicotinamide C11H15N2O5  (cytosol)
   Genes: WP_013932349.1 or WP_013932850.1

3. Purine nucleoside phosphorylase, EC 2.4.2.1
   Phosphate + N Ribosylnicotinamide C11H15N2O5 <-> H+ + Nicotinamide + Alpha-D-Ribose 1-phosphate  (cytosol)
   Genes: WP_013932205.1

4. Nucleotide phosphatase, EC 2.4.2.1
   H+ + Nicotinate + Alpha-D-Ribose 1-phosphate -> Phosphate + Nicotinate D-ribonucleoside  (cytosol)
   Genes: WP_013932205.1

5. Nicotinate D-ribonucleotide synthase (ATP), EC 2.7.1.173
   ATP + Nicotinate D-ribonucleoside -> ADP + H+ + Nicotinate D-ribonucleotide  (cytosol)

6. 5'-nucleotidase, EC 3.1.3.5
   H2O + Nicotinate D-ribonucleotide -> Phosphate + Nicotinate D-ribonucleoside  (cytosol)
   Genes: WP_013932349.1 or WP_013932850.1

Genes: WP_013931976.1, WP_013932349.1, WP_013932850.1, WP_013932205.1